AGORA2 Lactobacillus lindneri DSM 20690 JCM 11027: genome-scale metabolic model of Lactobacillus lindneri DSM 20690 JCM 11027 (version 2.01)
AGORA2 reconstructs the metabolism of human-associated microbes: drafts from KBase/ModelSEED refined with the DEMETER pipeline (Heinken et al. 2023, PMID 36658342).

The model has 786 reactions, 751 metabolites and 402 genes. Metabolites by compartment: cytoplasm 654, extracellular 97.
Reactions are grouped by the subsystem they have in other AGORA2 strains.

Subsystems (reactions, genes):
- Exchange/demand reaction: 106, 112
- Transport, extracellular: 102, 41
- Glycerophospholipid metabolism: 96, 12
- Fatty acid synthesis: 90, 6
- Nucleotide interconversion: 45, 24
- Cell wall biosynthesis: 44, 14
- Pyrimidine synthesis: 22, 15
- Glycolysis/gluconeogenesis: 19, 18
- Peptide metabolism: 18, 1
- Ubiquinone and other terpenoid-quinone biosynthesis: 17, 4
- Pyruvate metabolism: 16, 19
- Pentose phosphate pathway: 15, 13
- Folate metabolism: 11, 7
- Purine synthesis: 11, 10
- Tryptophan metabolism: 9, 8
- Fatty acid oxidation: 8, 4
- CoA synthesis: 8, 5
- Methionine and cysteine metabolism: 8, 6
- Valine, leucine, and isoleucine metabolism: 7, 2
- Respiration: 7, 9
- Aminosugar metabolism: 7, 6
- Terpenoid backbone biosynthesis: 7, 2
- NAD metabolism: 7, 5
- Vitamin B12 metabolism: 6, 0
- Alanine and aspartate metabolism: 6, 7
- Thiamine metabolism: 6, 7
- Arginine and proline metabolism: 5, 5
- Lysine metabolism: 5, 4
- Citric acid cycle: 5, 4
- Vitamin B2 metabolism: 5, 4
- Cholesterol metabolism: 5, 3
- Squalene and cholesterol synthesis: 5, 5
- Starch and sucrose metabolism: 5, 3
- Purine catabolism: 4, 6
- Nucleotide salvage pathway: 4, 4
- Glycine, serine, alanine, and threonine metabolism: 4, 5
- Fructose and mannose metabolism: 4, 5
- Urea cycle: 3, 3
- Glutathione metabolism: 3, 2
- Butanoate metabolism: 3, 3
- Phenylalanine metabolism: 3, 3
- Glutamate metabolism: 3, 3
- Tyrosine metabolism: 3, 4
- Pyrimidine catabolism: 2, 2
- Vitamin B6 metabolism: 2, 1
- Galactose metabolism: 2, 2
- Propanoate metabolism: 2, 2
- ROS detoxification: 2, 4
- Methane metabolism: 1, 1
- Pentose and glucuronate interconversions: 1, 1
- Biotin metabolism: 1, 2
- tRNA Charging: 1, 1
- Miscellaneous: 1, 0
- Oxidative phosphorylation: 1, 1
- Others: 1, 1
- Sulfur metabolism: 1, 2
- Reactions with no subsystem: 1, 0